Cyanoamino acid metabolism - Chryseobacterium taihuense
KEGG pathway ctai00460
Organism: Chryseobacterium taihuense (Prokaryotes > Bacteria > Bacteroidota > Chryseobacterium)
Projected from a reference pathway through KEGG orthologs, so not all of it need apply to this organism.
Only part of this genome's gene assignments is listed here.
Class: Metabolism > Metabolism of other amino acids

Reactions:
L-Asparagine => L-Aspartate. L-Asparagine + H2O <=> L-Aspartate + Ammonia (R00485, EC 3.5.1.1). Catalysed by L-asparaginase: ansA (NCTC12078_03245); L-asparaginase / beta-aspartyl-peptidase: NCTC12078_00972.
Dhurrin => (S)-4-Hydroxymandelonitrile. Dhurrin + H2O <=> (S)-4-Hydroxymandelonitrile + beta-D-Glucose (R10035, EC 3.2.1.21). Catalysed by beta-glucosidase: bglB (NCTC12078_00195), bglX_1 (NCTC12078_00585), bglX_2 (NCTC12078_00862).
Glycine <=> L-Serine. 5,10-Methylenetetrahydrofolate + Glycine + H2O <=> Tetrahydrofolate + L-Serine (R00945, EC 2.1.2.1). Catalysed by glycine hydroxymethyltransferase: glyA (NCTC12078_03434).
Prunasin => Mandelonitrile. Prunasin + H2O <=> Mandelonitrile + D-Glucose (R02558, EC 3.2.1.21). Catalysed by beta-glucosidase: bglB, bglX_1, bglX_2.
Amygdalin => Prunasin. Prunasin + D-Glucose <=> Amygdalin + H2O (R02985, EC 3.2.1.21). Catalysed by beta-glucosidase: bglB, bglX_1, bglX_2.
Lotaustralin => (2R)-2-Hydroxy-2-methylbutanenitrile. Lotaustralin + H2O <=> (2R)-2-Hydroxy-2-methylbutanenitrile + beta-D-Glucose (R10039, EC 3.2.1.21). Catalysed by beta-glucosidase: bglB, bglX_1, bglX_2.
Linamarin => Acetone cyanohydrin. Linamarin + H2O <=> Acetone cyanohydrin + beta-D-Glucose (R10040, EC 3.2.1.21). Catalysed by beta-glucosidase: bglB, bglX_1, bglX_2.
